Glutathione metabolism - Coniophora puteana
KEGG pathway cput00480
Organism: Coniophora puteana (Eukaryotes > Fungi > Basidiomycetes > Agaricomycetes)
Projected from a reference pathway through KEGG orthologs, so not all of it need apply to this organism.
Class: Metabolism > Metabolism of other amino acids

Glutathione biosynthesis, glutamate => glutathione (module M00118, partly present)
(1) L-Glutamate => gamma-L-Glutamyl-L-cysteine. ATP + L-Glutamate + L-Cysteine <=> ADP + Orthophosphate + gamma-L-Glutamyl-L-cysteine (R00894, EC 6.3.2.2). Catalysed by glutamate---cysteine ligase catalytic subunit: CONPUDRAFT_101628.
(2) gamma-L-Glutamyl-L-cysteine => Glutathione. ATP + gamma-L-Glutamyl-L-cysteine + Glycine <=> ADP + Orthophosphate + Glutathione (R00497, EC 6.3.2.3). Catalysed by glutathione synthase: CONPUDRAFT_104990.

Further reactions
- 5-Oxoproline => L-Glutamate. ATP + 5-Oxoproline + 2 H2O <=> ADP + Orthophosphate + L-Glutamate (R00251, EC 3.5.2.9). Catalysed by 5-oxoprolinase (ATP-hydrolysing): CONPUDRAFT_108930, CONPUDRAFT_156800.
- NADPH + Glutathione disulfide => NADP+ + Glutathione. 2 Glutathione + NADP+ <=> Glutathione disulfide + NADPH + H+ (R00115, EC 1.8.1.7). Catalysed by glutathione reductase (NADPH): CONPUDRAFT_98576.
- Glutathione => Cys-Gly + L-Glutamate. Glutathione + H2O <=> Cys-Gly + L-Glutamate (R00494, EC 3.4.19.13). Catalysed by gamma-glutamyltranspeptidase / glutathione hydrolase: CONPUDRAFT_95727; gamma-glutamyltranspeptidase / glutathione hydrolase / leukotriene-C4 hydrolase: CONPUDRAFT_89021.
- Cys-Gly => Glycine + L-Cysteine. Cys-Gly + H2O <=> L-Cysteine + Glycine (R00899, EC 3.4.11.1, 3.4.13.-). Catalysed by cytosol aminopeptidase: CONPUDRAFT_116657; Cys-Gly metallodipeptidase DUG1: CONPUDRAFT_83224.
- Glutathione + L-Amino acid => (5-L-Glutamyl)-L-amino acid + Cys-Gly. Glutathione + L-Amino acid <=> Cys-Gly + (5-L-Glutamyl)-L-amino acid (R01262, EC 2.3.2.2). Catalysed by gamma-glutamyltranspeptidase / glutathione hydrolase: CONPUDRAFT_95727; gamma-glutamyltranspeptidase / glutathione hydrolase / leukotriene-C4 hydrolase: CONPUDRAFT_89021.
- RX + Glutathione => R-S-Glutathione. RX + Glutathione <=> Halide + R-S-Glutathione (R03522, EC 2.5.1.18). Catalysed by glutathione S-transferase: CONPUDRAFT_102355, CONPUDRAFT_105734, CONPUDRAFT_109649, CONPUDRAFT_115753, CONPUDRAFT_118896, CONPUDRAFT_120527, CONPUDRAFT_120573, CONPUDRAFT_120606, CONPUDRAFT_125518, CONPUDRAFT_126566, CONPUDRAFT_128565, CONPUDRAFT_129522, CONPUDRAFT_129659, CONPUDRAFT_131628, CONPUDRAFT_131651, CONPUDRAFT_131656, CONPUDRAFT_132404, CONPUDRAFT_135474, CONPUDRAFT_138172, CONPUDRAFT_144528, CONPUDRAFT_147088, CONPUDRAFT_157645, CONPUDRAFT_158863, CONPUDRAFT_158871, CONPUDRAFT_159576, CONPUDRAFT_160453, CONPUDRAFT_168241, CONPUDRAFT_169277, CONPUDRAFT_34049, CONPUDRAFT_56766, CONPUDRAFT_56804, CONPUDRAFT_56866, CONPUDRAFT_57020, CONPUDRAFT_62343, CONPUDRAFT_65917, CONPUDRAFT_66320, CONPUDRAFT_72139, CONPUDRAFT_77706, CONPUDRAFT_81866, CONPUDRAFT_82055, CONPUDRAFT_82703, CONPUDRAFT_84229, CONPUDRAFT_84487, CONPUDRAFT_85887, CONPUDRAFT_89406, CONPUDRAFT_94078.
- R-S-Glutathione => R-S-Cysteinylglycine + L-Glutamate. R-S-Glutathione + H2O <=> R-S-Cysteinylglycine + L-Glutamate (R03916, EC 2.3.2.2). Catalysed by gamma-glutamyltranspeptidase / glutathione hydrolase: CONPUDRAFT_95727; gamma-glutamyltranspeptidase / glutathione hydrolase / leukotriene-C4 hydrolase: CONPUDRAFT_89021.
- R-S-Cysteinylglycine => S-Substituted L-cysteine + Glycine. R-S-Cysteinylglycine + H2O <=> S-Substituted L-cysteine + Glycine (R04951, EC 3.4.11.1, 3.4.13.-). Catalysed by cytosol aminopeptidase: CONPUDRAFT_116657; Cys-Gly metallodipeptidase DUG1: CONPUDRAFT_83224.
- Glutathione <=> Cys-Gly + 5-Oxoproline (R11861, EC 4.3.2.7). Catalysed by glutathione-specific gamma-glutamylcyclotransferase: CONPUDRAFT_129018, CONPUDRAFT_133688.
- Glutathione => Glutathione disulfide. 2 Glutathione + ROOH <=> Glutathione disulfide + H2O + ROH (R12578, EC 1.11.1.27). Catalysed by glutaredoxin/glutathione-dependent peroxiredoxin: CONPUDRAFT_81880.
- Tryparedoxin => Tryparedoxin disulfide. 2'-Deoxyribonucleoside diphosphate + Tryparedoxin disulfide + H2O <=> Ribonucleoside diphosphate + Tryparedoxin (R08363, EC 1.17.4.1). Catalysed by ribonucleoside-diphosphate reductase subunit M1: CONPUDRAFT_165419; ribonucleoside-diphosphate reductase subunit M2: CONPUDRAFT_54095.
- Trypanothione => Trypanothione disulfide. 2'-Deoxyribonucleoside diphosphate + Trypanothione disulfide + H2O <=> Ribonucleoside diphosphate + Trypanothione (R08364, EC 1.17.4.1). Catalysed by ribonucleoside-diphosphate reductase subunit M1: CONPUDRAFT_165419; ribonucleoside-diphosphate reductase subunit M2: CONPUDRAFT_54095.
- NADP+ => NADPH. Isocitrate + NADP+ <=> 2-Oxoglutarate + CO2 + NADPH + H+ (R00267, EC 1.1.1.42). Catalysed by isocitrate dehydrogenase: CONPUDRAFT_83027.
- NADP+ => NADPH. 6-Phospho-D-gluconate + NADP+ <=> D-Ribulose 5-phosphate + CO2 + NADPH + H+ (R01528, EC 1.1.1.44). Catalysed by 6-phosphogluconate dehydrogenase: CONPUDRAFT_148579.
- NADP+ => NADPH. beta-D-Glucose 6-phosphate + NADP+ <=> D-Glucono-1,5-lactone 6-phosphate + NADPH + H+ (R02736, EC 1.1.1.363, 1.1.1.49). Catalysed by glucose-6-phosphate 1-dehydrogenase: CONPUDRAFT_84810.
- L-Ornithine => Putrescine. L-Ornithine <=> Putrescine + CO2 (R00670, EC 4.1.1.17). Catalysed by ornithine decarboxylase: CONPUDRAFT_50216.
- Putrescine => Spermidine. S-Adenosylmethioninamine + Putrescine <=> 5'-Methylthioadenosine + Spermidine (R01920, EC 2.5.1.16). Catalysed by spermidine synthase / saccharopine dehydrogenase (NADP+, L-glutamate-forming): CONPUDRAFT_84267.
- Cadaverine => Aminopropylcadaverine. S-Adenosylmethioninamine + Cadaverine <=> 5'-Methylthioadenosine + Aminopropylcadaverine (R08359, EC 2.5.1.16). Catalysed by spermidine synthase / saccharopine dehydrogenase (NADP+, L-glutamate-forming): CONPUDRAFT_84267.

Compounds on the reference map, across all species
NADPH; NADP+; Acetyl-CoA; L-Glutamate; Glycine; Glutathione; Ascorbate; L-Ornithine; L-Cysteine; Glutathione disulfide; Putrescine; L-Amino acid; Spermidine; gamma-L-Glutamyl-L-cysteine; Spermine; RX; Cys-Gly; Cadaverine; 5-Oxoproline; Trypanothione; R-S-Glutathione; Trypanothione disulfide; Bis-gamma-glutamylcystine; (5-L-Glutamyl)-L-amino acid; Dehydroascorbate; S-Substituted L-cysteine; S-Substituted N-acetyl-L-cysteine; R-S-Cysteinylglycine; Glutathionylspermidine; Glutathionylspermine; Bis(glutathionyl)spermine; Bis(glutathionyl)spermine disulfide; Aminopropylcadaverine; Glutathionylaminopropylcadaverine; Homotrypanothione; Homotrypanothione disulfide; Tryparedoxin; Tryparedoxin disulfide

Related pathways
- Arginine biosynthesis; Alanine, aspartate and glutamate metabolism; Cysteine and methionine metabolism; Taurine and hypotaurine metabolism; Cyanoamino acid metabolism
